Cell cycle organisation > mitosis and meiosis > meiotic recombination > DNA strand exchange > RAD51c-XRCC3 accessory DSB repair heterodimer
Quercus lobata, MapMan bin assignment (PLAZA 5.0)

Identifier: 13.3.5.4.3
Parent bin: Cell cycle organisation > mitosis and meiosis > meiotic recombination > DNA strand exchange
Child terms with annotated genes: Cell cycle organisation > mitosis and meiosis > meiotic recombination > DNA strand exchange > RAD51c-XRCC3 accessory DSB repair heterodimer > component RAD51C (1); Cell cycle organisation > mitosis and meiosis > meiotic recombination > DNA strand exchange > RAD51c-XRCC3 accessory DSB repair heterodimer > component XRCC3 (1)

Cell cycle organisation > mitosis and meiosis > meiotic recombination > DNA strand exchange > RAD51c-XRCC3 accessory DSB repair heterodimer > component RAD51C (1):
- QL08p052789

Cell cycle organisation > mitosis and meiosis > meiotic recombination > DNA strand exchange > RAD51c-XRCC3 accessory DSB repair heterodimer > component XRCC3 (1):
XRCC3
